Pathway: Oxidative phosphorylation - Phaeobacter piscinae
KEGG pathway ppic00190
Organism: Phaeobacter piscinae (Prokaryotes > Bacteria > Alphaproteobacteria > Phaeobacter)
The steps and any description are KEGG's general ones. This genome's genes are matched to them by orthology.
Class: Metabolism > Energy metabolism

[Reactions]
* Succinate + Quinone => Fumarate + Hydroquinone. Quinone + Succinate <=> Hydroquinone + Fumarate (R02164, EC 1.3.5.1). Catalysed by succinate dehydrogenase flavoprotein subunit: sdhA (PhaeoP14_00293); succinate dehydrogenase iron-sulfur subunit: sdhB (PhaeoP14_00296); succinate dehydrogenase cytochrome b subunit: sdhC (PhaeoP14_00291); succinate dehydrogenase membrane anchor subunit: sdhD (PhaeoP14_00292).
* Ubiquinone + NADH + H+ => Ubiquinol + NAD+. Ubiquinone + NADH + H+ + 4 H+ <=> Ubiquinol + NAD+ + 4 H+ (R11945, EC 7.1.1.2). Catalysed by NADH-quinone oxidoreductase subunit A: nuoA (PhaeoP14_00954); NADH-quinone oxidoreductase subunit B: nuoB (PhaeoP14_00955); NADH-quinone oxidoreductase subunit C: nuoC (PhaeoP14_00956); NADH-quinone oxidoreductase subunit D: nuoD (PhaeoP14_00957); NADH-quinone oxidoreductase subunit E: nqo2 (PhaeoP14_00958); NADH-quinone oxidoreductase subunit F: nuoF (PhaeoP14_00960); NADH-quinone oxidoreductase subunit G: nuoG (PhaeoP14_00963); NADH-quinone oxidoreductase subunit H: nuoH (PhaeoP14_00965); NADH-quinone oxidoreductase subunit I: nuoI (PhaeoP14_00966); NADH-quinone oxidoreductase subunit J: nuoJ (PhaeoP14_00968); NADH-quinone oxidoreductase subunit K: nuoK (PhaeoP14_00969); NADH-quinone oxidoreductase subunit L: nuoL (PhaeoP14_00970); NADH-quinone oxidoreductase subunit M: nuoM (PhaeoP14_00971); NADH-quinone oxidoreductase subunit N: nuoN (PhaeoP14_00972).

[Other genes on the map]
* PhaeoP14_03703: NADH dehydrogenase, FAD-containing subunit [K03885; EC 1.6.5.9]
* PhaeoP14_03718: NADH dehydrogenase, FAD-containing subunit [K03885; EC 1.6.5.9]
* petA (PhaeoP14_03205): ubiquinol-cytochrome c reductase iron-sulfur subunit [K00411; EC 7.1.1.8]
* petB (PhaeoP14_03204): cytochrome b [K00412]
* petC (PhaeoP14_03203): cytochrome c1 [K00413]
* ctaB (PhaeoP14_00548): protoheme IX farnesyltransferase CtaB [K02257; EC 2.5.1.141]
* ctaE (PhaeoP14_00551): cytochrome c oxidase subunit 3 [K02276; EC 7.1.1.9]
* ctaD (PhaeoP14_00595): cytochrome c oxidase subunit 1-beta [K02274; EC 7.1.1.9]
* ctaC (PhaeoP14_00547): cytochrome c oxidase subunit 2 [K02275; EC 7.1.1.9]
* ctaG (PhaeoP14_00550): cytochrome c oxidase assembly protein CtaG [K02258]
* ctaA (PhaeoP14_01415): heme A synthase CtaA [K02259; EC 1.17.99.9]
* PhaeoP14_02782: cytochrome c oxidase, cbb3-type, subunit I [K00404; EC 7.1.1.9]
* ccoO (PhaeoP14_02781): cytochrome c oxidase subunit 2 [K00405]
* cccQ (PhaeoP14_02780): cytochrome c oxidase subunit 4 [K00407]
* ccoP (PhaeoP14_02779): cytochrome c oxidase subunit 3 [K00406]
* cydA (PhaeoP14_03717): cytochrome d ubiquinol oxidase subunit 1 [K00425; EC 7.1.1.7]
* cydB_1 (PhaeoP14_01776): cytochrome d ubiquinol oxidase subunit 2 [K00426; EC 7.1.1.7]
* cydB_2 (PhaeoP14_03716): cytochrome d ubiquinol oxidase subunit 2 [K00426; EC 7.1.1.7]
* PhaeoP14_00048: cytochrome c [K08738]
* PhaeoP14_02503: cytochrome c-like protein [K08738]
* cycM (PhaeoP14_02789): cytochrome c-552 [K08738]
* atpA (PhaeoP14_02297): ATP synthase subunit alpha [K02111; EC 7.1.2.2, 7.2.2.1]
* atpD (PhaeoP14_02295): ATP synthase subunit beta [K02112; EC 7.1.2.2, 7.2.2.1]
* atpG (PhaeoP14_02296): ATP synthase gamma chain [K02115]
* atpH (PhaeoP14_02298): ATP synthase delta chain [K02113]
* atpC (PhaeoP14_02294): ATP synthase epsilon chain [K02114]
* atpB (PhaeoP14_02982): ATP synthase a chain [K02108]
* atpF (PhaeoP14_02979): ATP synthase B chain [K02109]
* atpX (PhaeoP14_02980): ATP synthase B' chain [K02109]
* atpE (PhaeoP14_02981): ATP synthase C chain [K02110]
* PhaeoP14_02281: putative manganese-dependent inorganic pyrophosphatase [K15986; EC 3.6.1.1]
* PhaeoP14_01360: putative polyphosphate kinase 2 [K22468; EC 2.7.4.34]
* PhaeoP14_02810: putative polyphosphate kinase [K22468; EC 2.7.4.34]

[Modules complete in this genome]
* Cytochrome c oxidase, cbb3-type (M00156)
* NADH:quinone oxidoreductase, prokaryotes (M00144)
* Succinate dehydrogenase, prokaryotes (M00149)
* Cytochrome bc1 complex respiratory unit (M00151)
* Cytochrome c oxidase, prokaryotes (M00155)
* F-type ATPase, prokaryotes and chloroplasts (M00157)
